EMBL GEMs Oceanobacillus rekensis PT 11: Citric Acid Cycle
Organism: Oceanobacillus rekensis PT 11
10 reactions and 16 genes.
The model file names no subsystems; reactions are grouped by the subsystem or pathway that their identifiers have in BiGG, VMH, KEGG or MetaCyc, so a group may be only a fragment of its pathway.

1. Fumarase, EC 4.2.1.2
   Fumarate + H2O ⇌ L-Malate  (cytosol)
   Genes: WP_087973372.1

2. Malate dehydrogenase, EC 1.1.1.37
   L-Malate + NAD+ ⇌ H+ + NADH + Oxaloacetate  (cytosol)
   Genes: WP_087971888.1 or WP_087974903.1

3. Citrate synthase, EC 2.3.3.3
   Acetyl-CoA + H2O + Oxaloacetate → Citrate + CoA + H+  (cytosol)
   Genes: WP_087971890.1

4. Aconitase, EC 4.2.1.3
   Citrate ⇌ Isocitrate  (cytosol)
   Genes: WP_087971440.1

5. Isocitrate dehydrogenase (NADP), EC 1.1.1.42
   Isocitrate + NADP+ ⇌ 2-Oxoglutarate + CO2 + NADPH  (cytosol)
   Genes: WP_087971889.1

6. 2-Oxogluterate dehydrogenase, EC 2.3.1.61
   2-Oxoglutarate + CoA + NAD+ → CO2 + NADH + Succinyl-CoA  (cytosol)
   Genes: WP_087973069.1 and WP_087973399.1 and WP_087973400.1

7. Succinyl-CoA synthetase (ADP-forming), EC 6.2.1.5
   ATP + CoA + Succinate ⇌ ADP + Phosphate + Succinyl-CoA  (cytosol)
   Genes: WP_087972921.1 and WP_087972922.1

8. 2 oxoglutarate decarboxylase, EC 4.1.1.71
   2-Oxoglutarate + H+ → CO2 + Succinic semialdehyde  (cytosol)
   Genes: WP_087972737.1

9. Malate dehydrogenase (ubiquinone 8 as acceptor)
   L-Malate + Ubiquinone-8 → Oxaloacetate + Ubiquinol-8  (cytosol)
   Genes: WP_087973414.1

10. Succinate dehydrogenase, EC 1.3.5.1
   FADH2 + Fumarate → FAD + Succinate  (cytosol)
   Genes: WP_087971837.1 and WP_087971838.1 and WP_087971839.1